Aromatic Compound degradation in Lactobacillus nagelii DSM 13675
Subsystem of EMBL GEMs Lactobacillus nagelii DSM 13675, a genome-scale metabolic model of Lactobacillus nagelii DSM 13675. It holds 7 reactions and 1 gene.
The model file names no subsystems; reactions are grouped by the subsystem or pathway that their identifiers have in BiGG, VMH, KEGG or MetaCyc, so a group may be only a fragment of its pathway.

1. Benzyl alcohol dehydrogenase (BZALDH), EC 1.1.1.90
   NAD+ + Benzyl alcohol <-> H+ + NADH + Benzaldehyde  (cytosol)
   Genes: G6O73_RS11945 [WP_057885313_1]

2. Benzaldehyde dehydrogenase (BZDH), EC 1.2.1.29
   H2O + NAD+ + Benzaldehyde -> 2 H+ + NADH + Benzoate  (cytosol)

3. Benzylsuccinyl-CoA dehydrogenase (BZSCD)
   FADH2 + E-Phenylitaconyl-CoA -> FAD + Benzylsuccinyl-CoA  (cytosol)

4. Benzylsuccinate CoA-transferase (BZSCT), EC 2.8.3.15
   Succinyl-CoA + Benzylsuccinate <-> Succinate + Benzylsuccinyl-CoA  (cytosol)

5. Benzylsuccinate synthase (BZSS), EC 4.1.99.11
   Fumarate + Toluene <-> Benzylsuccinate  (cytosol)

6. Phenylitaconyl-CoA hydratase (PICH), EC 4.2.1.-
   H2O + E-Phenylitaconyl-CoA <-> (Hydroxymethylphenyl)succinyl-CoA  (cytosol)

7. 2-[hydroxy(phenyl)methyl]-succinyl-CoA dehydrogenase (HMPSCD)
   NAD+ + (Hydroxymethylphenyl)succinyl-CoA <-> H+ + NADH + O-Succinylbenzoyl-CoA  (cytosol)